Wood Ljungadhl Pathway in Thermanaeromonas toyohensis ToBE
Subsystem of EMBL GEMs Thermanaeromonas toyohensis ToBE, a genome-scale metabolic model of Thermanaeromonas toyohensis ToBE. It holds 5 reactions and 14 genes.
The model file names no subsystems; reactions are grouped by the subsystem or pathway that their identifiers have in BiGG, VMH, KEGG or MetaCyc, so a group may be only a fragment of its pathway.

reaction | equation | compartment | EC | gene rule | PMID
Carbon monoxide dehydrogenase / acetyl-CoA synthase 2 | H2O + Carbon monoxide + Ferredoxin (oxidized form 4:2) → CO2 + 2 H+ + Ferredoxin (reduced form 4:2) | cytosol | - | WP_084664430.1 | -
CODH/Acetyl-CoA synthase (Wood-Ljundahl) | CO2 + CoA + H+ + Ferredoxin (reduced form 4:2) + Methylcorrinoid iron sulfur protein → Acetyl-CoA + H2O + Ferredoxin (oxidized form 4:2) + Corrinoid Iron sulfur protein | cytosol | - | WP_084664092.1 and WP_084664096.1 and WP_084665598.1 and WP_084665687.1 and WP_084665688.1 and WP_084665689.1 and WP_084665690.1 and WP_084665691.1 | -
Methyltetrahydrofolate:corrinoid/iron-sulfur protein methyltransferase (MeTr) | 5-Methyltetrahydrofolate + Corrinoid Iron sulfur protein ⇌ 5,6,7,8-Tetrahydrofolate + Methylcorrinoid iron sulfur protein | cytosol | - | WP_084665686.1 | -
5,10-methylenetetrahydrofolate reductase (Ferredoxin) Electron bifurcating | H+ + 5,10-Methylenetetrahydrofolate + 2 NADH + Ferredoxin (oxidized form 4:2) ⇌ 5-Methyltetrahydrofolate + 2 NAD+ + Ferredoxin (reduced form 4:2) | cytosol | - | WP_084665681.1 and WP_084665682.1 | -
Formate Dehydrogenase(Ferredoxin dependent) | CO2 + H+ + Ferredoxin (reduced form 4:2) → Formate + Ferredoxin (oxidized form 4:2) | cytosol | - | WP_084663263.1 or WP_084663972.1 | -